Mismatch repair - Thermus brockianus
KEGG pathway tbc03430
Organism: Thermus brockianus (Prokaryotes > Bacteria > Deinococcota > Thermus)
Genes are placed on KEGG's reference pathway by orthology. The organism may not use every step.
Class: Genetic Information Processing > Replication and repair

DNA mismatch repair (MMR) is a highly conserved biological pathway that plays a key role in maintaining genomic stability. MMR corrects DNA mismatches generated during DNA replication, thereby preventing mutations from becoming permanent in dividing cells. MMR also suppresses homologous recombination and was recently shown to play a role in DNA damage signaling. Defects in MMR are associated with genome-wide instability, predisposition to certain types of cancer including HNPCC, resistance to certain chemotherapeutic agents, and abnormalities in meiosis and sterility in mammalian systems. The Escherichia coli MMR pathway has been extensively studied and is well characterized. In E. coli, the mismatch-activated MutS-MutL-ATP complex licenses MutH to incise the nearest unmethylated GATC sequence. UvrD and an exonuclease generate a gap. This gap is filled by pol III and DNA ligase. The GATC sites are then methylated by Dam. Several human MMR proteins have been identified based on their homology to E. coli MMR proteins. These include human homologs of MutS and MutL. Although E. coli MutS and MutL proteins are homodimers, human MutS and MutL homologs are heterodimers. The role of hemimethylated dGATC sites as a signal for strand discrimination is not conserved from E. coli to human. Human MMR is presumed to be nick-directed in vivo, and is thought to discriminate daughter and template strands using a strand-specific nick.

## Genes
  A0O31_00693: DNA mismatch repair protein MutS [K03555]
  A0O31_01042: DNA mismatch repair protein MutS [K07456]
  A0O31_00692: DNA mismatch repair protein MutL [K03572]
  A0O31_01926: ATP-dependent DNA helicase UvrD [K03657; EC 5.6.2.4]
  A0O31_00940: single-stranded DNA binding protein [K03111]
  A0O31_01116: DNA polymerase III subunit alpha [K02337; EC 2.7.7.7]
  A0O31_01144: DNA polymerase III subunit beta [K02338; EC 2.7.7.7]
  A0O31_00996: DNA polymerase III holoenzyme subunit tau [K02343; EC 2.7.7.7]
  A0O31_01053: DNA polymerase III subunit delta' [K02343; EC 2.7.7.7]
  A0O31_01948: DNA polymerase III subunit delta [K02340; EC 2.7.7.7]
  A0O31_02165: DNA polymerase III subunit epsilon [K02342; EC 2.7.7.7]
  A0O31_01731: DNA polymerase III subunit epsilon [K02342; EC 2.7.7.7]
  A0O31_00463: DNA ligase [K01972; EC 6.5.1.2]
